A KEGG organism pathway
Organism: Nelumbo nucifera (sacred lotus) (Eukaryotes > Plants > Eudicots > Lotus family)
The steps and any description are KEGG's general ones. This genome's genes are matched to them by orthology.

## Reaction sequence 1 (genes listed for only part of it)
Step 1: L-Methionine => S-Adenosyl-L-methionine. Orthophosphate + Diphosphate + S-Adenosyl-L-methionine <=> ATP + L-Methionine + H2O (R00177, EC 2.5.1.6). Catalysed by S-adenosylmethionine synthetase: 104586311, 104604526, SAM-2 (104607120), 104611256.
Step 2: S-Adenosyl-L-methionine => Nicotianamine. 3 S-Adenosyl-L-methionine <=> 3 5'-Methylthioadenosine + Nicotianamine (R00075, EC 2.5.1.43). Catalysed by nicotianamine synthase: 104598782, 104605079.
Step 3: Nicotianamine => 3''-Deamino-3''-oxonicotianamine. Reaction R07277. No gene is listed for this step.
Step 4: 3''-Deamino-3''-oxonicotianamine => 2'-Deoxymugineic acid. 2'-Deoxymugineic acid + NAD+ <=> 3''-Deamino-3''-oxonicotianamine + NADH + H+ (R07141, EC 1.1.1.285). Catalysed by 3''-deamino-3''-oxonicotianamine reductase: 104595919, 104602944, 104607226, 104607227, 104607965. Alternatively: 2'-Deoxymugineic acid + NADP+ <=> 3''-Deamino-3''-oxonicotianamine + NADPH + H+ (R07142, EC 1.1.1.285). Catalysed by 3''-deamino-3''-oxonicotianamine reductase: 104595919, 104602944, 104607226, 104607227, 104607965.
Step 5: 2'-Deoxymugineic acid => Mugineic acid. Reaction R07185. No gene is listed for this step.
Step 6: Mugineic acid => 3-Epihydroxymugineic acid. Reaction R07186. No gene is listed for this step.
Step 7: From the product of step 4: 2'-Deoxymugineic acid => 3-Epihydroxy-2'-deoxymugineic acid. Reaction R07187. No gene is listed for this step.
Step 8: 3-Epihydroxy-2'-deoxymugineic acid => 3-Epihydroxymugineic acid. Reaction R12826. No gene is listed for this step.

## Further reactions
* (S)-2,3-Epoxysqualene <=> beta-Amyrin (R06469, EC 5.4.99.39). Catalysed by beta-amyrin synthase: 104589211.
* beta-Amyrin => Oleanolic acid. beta-Amyrin + 3 Oxygen + 3 [Reduced NADPH---hemoprotein reductase] <=> Oleanolic acid + 3 [Oxidized NADPH---hemoprotein reductase] + 4 H2O (R10924, EC 1.14.14.126). Catalysed by beta-amyrin 28-monooxygenase: 104589205, 104590700, 104593846, 104593852.
* (+)-Pinoresinol => Lariciresinol. Lariciresinol + NADP+ <=> (+)-Pinoresinol + NADPH + H+ (R10225, EC 1.23.1.1). Catalysed by pinoresinol/lariciresinol reductase: 104596321, 104596322, 104596323.
* Lariciresinol => Secoisolariciresinol. Secoisolariciresinol + NADP+ <=> Lariciresinol + NADPH + H+ (R10226, EC 1.23.1.2). Catalysed by pinoresinol/lariciresinol reductase: 104596321, 104596322, 104596323.
* (-)-Pinoresinol => (-)-Lariciresinol. (-)-Lariciresinol + NADP+ <=> (-)-Pinoresinol + NADPH + H+ (R10227, EC 1.23.1.3). Catalysed by pinoresinol/lariciresinol reductase: 104596321, 104596322, 104596323.
* (-)-Lariciresinol => (+)-Secoisolariciresinol. (+)-Secoisolariciresinol + NADP+ <=> (-)-Lariciresinol + NADPH + H+ (R10228, EC 1.23.1.4). Catalysed by pinoresinol/lariciresinol reductase: 104596321, 104596322, 104596323.
* cis-beta-D-Glucosyl-2-hydroxycinnamate => cis-2-Hydroxycinnamate. cis-beta-D-Glucosyl-2-hydroxycinnamate + H2O <=> cis-2-Hydroxycinnamate + D-Glucose (R04998, EC 3.2.1.21). Catalysed by beta-glucosidase: 104598853, 104598958, 104603497, BGLU41 (104604959); beta-glucosidase: 104594813, 104596995, 104604111, 104613042; beta-glucosidase: 104587780, 104588903, 104589178, 104597509, BGLU47 (104604855), 104609066, 104609759.
* Feruloyl-CoA => 6-Hydroxyferuloyl-CoA. Feruloyl-CoA + 2-Oxoglutarate + Oxygen <=> 6-Hydroxyferuloyl-CoA + Succinate + CO2 (R11549, EC 1.14.11.61). Catalysed by feruloyl-CoA 6-hydroxylase: 104612098.
* Scopoletin => Fraxetin. Scopoletin + 2-Oxoglutarate + Oxygen <=> Fraxetin + Succinate + CO2 (R12222, EC 1.14.11.60). Catalysed by scopoletin 8-hydroxylase: 104603880, 104609462.
* Fraxetin => Sideretin. Fraxetin + [Reduced NADPH---hemoprotein reductase] + Oxygen <=> Sideretin + [Oxidized NADPH---hemoprotein reductase] + H2O (R12223, EC 1.14.14.164). Catalysed by fraxetin 5-hydroxylase: 104594945, 104602643.
* 3-Dehydroshikimate => 3,5-Dehydroshikimate. 3-Dehydroshikimate + NADP+ <=> 3,5-Dehydroshikimate + NADPH + H+ (R12885, EC 1.1.1.25). Catalysed by 3-dehydroquinate dehydratase / shikimate dehydrogenase: 104585665, MEE32 (104588429).

This pathway is Biosynthesis of various plant secondary metabolites - Nelumbo nucifera (sacred lotus).
KEGG pathway nnu00999
Class: Metabolism > Biosynthesis of other secondary metabolites
